Organism: Blastococcus saxobsidens DD2. Proteins placed by automatic annotation (unreviewed entries).

Sub-pathway: UMP from uracil
Step 1 of 1: uracil phosphoribosyltransferase (EC 2.4.2.9). Genes: upp (BLASA_4182, H6RLS9)
  UMP + diphosphate = 5-phospho-alpha-D-ribose 1-diphosphate + uracil [RHEA:13017]

Pathway: UMP biosynthesis via salvage pathway (pyrimidine metabolism) in Blastococcus saxobsidens DD2.
